Pathway: Benzoate degradation - Bordetella avium
KEGG pathway bav00362
Organism: Bordetella avium (Prokaryotes > Bacteria > Betaproteobacteria > Bordetella)
Derived from the reference map by orthology, which does not show that the pathway is active here.
Class: Metabolism > Xenobiotics biodegradation and metabolism

Catechol ortho-cleavage, catechol => 3-oxoadipate (module M00568, partly present):
(1) Catechol => cis,cis-Muconate. Reaction R00817. No gene is listed for this step.
(2) cis,cis-Muconate <=> (S)-5-Oxo-2,5-dihydrofuran-2-acetate. Reaction R06989. No gene is listed for this step.
(3) (S)-5-Oxo-2,5-dihydrofuran-2-acetate <=> 2-Oxo-2,3-dihydrofuran-5-acetate (R06990, EC 5.3.3.4). Catalysed by muconolactone D-isomerase: catC2 (BAV0307).
(4) 2-Oxo-2,3-dihydrofuran-5-acetate => 3-Oxoadipate. 2-Oxo-2,3-dihydrofuran-5-acetate + H2O <=> 3-Oxoadipate (R02991, EC 3.1.1.24). Catalysed by 3-oxoadipate enol-lactonase: catD2 (BAV0305).

Further reactions:
- 2-Hydroxy-2,4-pentadienoate => 4-Hydroxy-2-oxopentanoate. 2-Hydroxy-2,4-pentadienoate + H2O <=> 4-Hydroxy-2-oxopentanoate (R02601, EC 4.2.1.80). Catalysed by 2-keto-4-pentenoate hydratase: bphE (BAV0598).
- 4-Hydroxy-2-oxopentanoate => Acetaldehyde + Pyruvate. Acetaldehyde + Pyruvate <=> 4-Hydroxy-2-oxopentanoate (R00750, EC 4.1.3.39). Catalysed by 4-hydroxy 2-oxovalerate aldolase: bphF (BAV0600).
- Acetaldehyde <=> Acetyl-CoA. Acetaldehyde + CoA + NAD+ <=> Acetyl-CoA + NADH + H+ (R00228, EC 1.2.1.10). Catalysed by acetaldehyde dehydrogenase: bphG (BAV0599).
- 2-Hydroxymuconate semialdehyde => 2-Hydroxymuconate. 2-Hydroxymuconate semialdehyde + NAD+ + H2O <=> 2-Hydroxymuconate + NADH + H+ (R02762, EC 1.2.1.85). Catalysed by aminomuconate-semialdehyde/2-hydroxymuconate-6-semialdehyde dehydrogenase: amnC (BAV0552).
- 3-Oxoadipate => 3-Oxoadipyl-CoA. Succinyl-CoA + 3-Oxoadipate <=> Succinate + 3-Oxoadipyl-CoA (R02990, EC 2.8.3.6). Catalysed by 3-oxoadipate CoA-transferase, alpha subunit: catI (BAV0309); 3-oxoadipate CoA-transferase, beta subunit: catJ (BAV0308).
- 3-Oxoadipyl-CoA => Succinyl-CoA + Acetyl-CoA. Succinyl-CoA + Acetyl-CoA <=> CoA + 3-Oxoadipyl-CoA (R00829, EC 2.3.1.16, 2.3.1.174). Catalysed by acetyl-CoA acyltransferase: BAV2554; 3-oxoadipyl-CoA thiolase: paaJ (BAV2094).
- 4-Hydroxybenzoyl-CoA => 4-Hydroxybenzoate. 4-Hydroxybenzoyl-CoA + H2O <=> 4-Hydroxybenzoate + CoA (R01301, EC 3.1.2.23). Catalysed by 4-hydroxybenzoyl-CoA thioesterase: BAV3019.
- 3-Hydroxypimeloyl-CoA => 3-Oxopimeloyl-CoA. 3-Hydroxypimeloyl-CoA + NAD+ <=> 3-Oxopimeloyl-CoA + NADH + H+ (R05305, EC 1.1.1.35). Catalysed by 3-hydroxyacyl-CoA dehydrogenase: phbB (BAV2553).
- 3-Oxopimeloyl-CoA => Glutaryl-CoA. 3-Oxopimeloyl-CoA + CoA <=> Glutaryl-CoA + Acetyl-CoA (R05586, EC 2.3.1.16). Catalysed by acetyl-CoA acyltransferase: BAV2554.
- Glutaryl-CoA => Crotonoyl-CoA. Glutaryl-CoA + Electron-transferring flavoprotein <=> Crotonoyl-CoA + Reduced electron-transferring flavoprotein + CO2 (R02488, EC 1.3.8.6). Catalysed by glutaryl-CoA dehydrogenase: gcdH (BAV0901).
- Crotonoyl-CoA => (S)-3-Hydroxybutanoyl-CoA. (S)-3-Hydroxybutanoyl-CoA <=> Crotonoyl-CoA + H2O (R03026, EC 4.2.1.17). Catalysed by enoyl-CoA hydratase: BAV3222.
- (S)-3-Hydroxybutanoyl-CoA => Acetoacetyl-CoA. (S)-3-Hydroxybutanoyl-CoA + NADP+ <=> Acetoacetyl-CoA + NADPH + H+ (R01976, EC 1.1.1.157). Catalysed by 3-hydroxybutyryl-CoA dehydrogenase: dcaH (BAV3193), BAV0216, BAV0312.
- Acetoacetyl-CoA => Acetyl-CoA. 2 Acetyl-CoA <=> CoA + Acetoacetyl-CoA (R00238, EC 2.3.1.16, 2.3.1.9). Catalysed by acetyl-CoA C-acetyltransferase: BAV2476, BAV3370; acetyl-CoA acyltransferase: BAV2554.
- 2,3-Dihydroxybenzoate => Catechol. 2,3-Dihydroxybenzoate <=> Catechol + CO2 (R00821, EC 4.1.1.46). Catalysed by 2,3-dihydroxybenzoate decarboxylase: BAV2745.
- 3-Hydroxybenzoate => 2,5-Dihydroxybenzoate. 3-Hydroxybenzoate + Oxygen + NADH + H+ <=> 2,5-Dihydroxybenzoate + NAD+ + H2O (R02589, EC 1.14.13.24). Catalysed by 3-hydroxybenzoate 6-monooxygenase: BAV1787.
